Siroheme biosynthesis in Pseudolabrys taiwanensis

Class: Porphyrin-containing compound metabolism. Proteins placed by automatic annotation (unreviewed entries).

Sub-pathway: sirohydrochlorin from precorrin-2
Step 1 of 1: precorrin-2 dehydrogenase (EC 1.3.1.76). Genes: cobA (DW352_26145, A0A346A3F4)
  precorrin-2 + NAD(+) = sirohydrochlorin + NADH + 2 H(+) [RHEA:15613]
